Organism: Macaca mulatta

Ligands in cell-cell communication lists:
- ADAMTS13: listed by ConnectomeDB2025; inferred from the human pair; PMID 19389207
- COMP: listed by ConnectomeDB2025; inferred from the human pair; PMID 30231922
- LY6H: listed by ConnectomeDB2025; inferred from the human pair; PMID 36178190
- NRN1: listed by ConnectomeDB2025; inferred from the human pair; PMID 36178190
- S100A12: listed by ConnectomeDB2025; inferred from the human pair; PMID 27734162
- S100A8: listed by ConnectomeDB2025; inferred from the human pair; PMID 11141076
- S100A9: listed by ConnectomeDB2025; inferred from the human pair; PMID 11141076
- SAA1 (Amyloid protein A): listed by ConnectomeDB2025; inferred from the human pair; PMID 20075072
- SCRG1: listed by ConnectomeDB2025; inferred from the human pair; PMID 36178190
- THBS1: listed by ConnectomeDB2025; inferred from the human pair; PMID 10487979, 10772961, 1379600, 21536744, 33997182
- THBS2: listed by ConnectomeDB2025; inferred from the human pair; PMID 20714802
- VWC2L: listed by ConnectomeDB2025; inferred from the human pair; PMID 36178190

Receptor: CD36